Protein modification > ADP-ribosylation
Selaginella moellendorffii, MapMan bin assignment (PLAZA 5.0)

Identifier: 18.5
Parent bin: Protein modification
Child terms with annotated genes: Protein modification > ADP-ribosylation > protein ADP-ribosyltransferase (PARP) (4); Protein modification > ADP-ribosylation > poly(ADP-ribose) glycohydrolase (PARG) (2)

Protein modification > ADP-ribosylation > protein ADP-ribosyltransferase (PARP) (4):
- SMO118G0342
- SMO353G0427
- SMO364G0756
- SMO367G0269

Protein modification > ADP-ribosylation > poly(ADP-ribose) glycohydrolase (PARG) (2):
SMO351G0652 SMO364G0163
